L-tryptophan degradation via kynurenine pathway in Paraburkholderia ginsengisoli

Class: Amino-acid degradation. Proteins placed by automatic annotation (unreviewed entries).

Sub-pathway: L-kynurenine from L-tryptophan
Step 1 of 2: tryptophan 2,3-dioxygenase (EC 1.13.11.11). Genes: kynA (I6I06_15260, A0A7T4N1Q0)
  L-tryptophan + O2 = N-formyl-L-kynurenine [RHEA:24536]
Step 2 of 2: arylformamidase (EC 3.5.1.9). Genes: kynB (I6I06_15270, A0A7T4N1Q7)
  N-formyl-L-kynurenine + H2O = L-kynurenine + formate + H(+) [RHEA:13009]
